Organism: Proteiniborus MB09-C3, genome GCF_030263895.1 (Clostridia); 4 of 11 orthologous groups of one pathway present.

- LeuC, 3-isopropylmalate dehydratase large subunit (COG0065; EC 4.2.1.33): QO263_RS18050 (WP_285624506.1, 401 aa)
  (2R,3S)-3-isopropylmalate = (2S)-2-isopropylmalate
- LeuD, 3-isopropylmalate dehydratase small subunit (COG0066; EC 4.2.1.33): QO263_RS18045 (WP_285624503.1, 172 aa)
  (2R,3S)-3-isopropylmalate = (2S)-2-isopropylmalate
- IlvE, Branched-chain amino acid aminotransferase (COG0115; EC 2.6.1.42): QO263_RS16880 (WP_285623987.1, 278 aa)
  L-leucine + 2-oxoglutarate = 4-methyl-2-oxopentanoate + L-glutamate
- AspB, Alanine aminotransferase (COG0436; EC 2.6.1.2): QO263_RS12255 (WP_285621850.1, 396 aa), QO263_RS15220 (WP_285623172.1, 389 aa)
  L-alanine + 2-oxoglutarate = pyruvate + L-glutamate
Not found in this genome: IlvA (COG1171), IlvB (COG0028), IlvH (COG0440), IlvC (COG0059), IlvD (COG0129), LeuA (COG0119), TyrB (COG1448)

Pathway or system: Isoleucine, leucine, valine biosynthesis.
